Protoheme biosynthesis in Sagittula marina

Class: Porphyrin-containing compound metabolism. Proteins placed by automatic annotation (unreviewed entries).

Sub-pathway: protoheme from protoporphyrin-IX
Step 1 of 1: protoporphyrin ferrochelatase (EC 4.98.1.1); coproporphyrin ferrochelatase (EC 4.99.1.9). Genes: hemH (GGQ68_000088, A0A7W6GQM8)
  heme b + 2 H(+) = protoporphyrin IX + Fe(2+) [RHEA:22584]
  Fe-coproporphyrin III + 2 H(+) = coproporphyrin III + Fe(2+) [RHEA:49572]
